Lipoprotein biosynthesis (diacylglyceryl transfer) in Arenimonas donghaensis DSM 18148 = HO3-R19

Class: Protein modification. Proteins placed by automatic annotation (unreviewed entries).

Member: phosphatidylglycerol--prolipoprotein diacylglyceryl transferase (EC 2.5.1.145). Genes: lgt (N788_10940, A0A087MJZ1)
  L-cysteinyl-[prolipoprotein] + a 1,2-diacyl-sn-glycero-3-phospho-(1'-sn-glycerol) = an S-1,2-diacyl-sn-glyceryl-L-cysteinyl-[prolipoprotein] + sn-glycerol 1-phosphate + H(+) [RHEA:56712]
